Menaquinone biosynthesis in Paenibacillus lutimineralis

Class: Quinol/quinone metabolism. Proteins placed by automatic annotation (unreviewed entries).

Sub-pathway: menaquinol from 1,4-dihydroxy-2-naphthoate
Step 2 of 2: demethylmenaquinone methyltransferase (EC 2.1.1.163). Genes: menG (EI981_10320, A0A3Q9I7Y5)
  a 2-demethylmenaquinol + S-adenosyl-L-methionine = a menaquinol + S-adenosyl-L-homocysteine + H(+) [RHEA:42640]

Not placed at a step:
Member: futalosine hydrolase (EC 3.2.2.26). Genes: mqnB (EI981_16050, A0A3Q9I9X2)
  futalosine + H2O = dehypoxanthine futalosine + hypoxanthine [RHEA:25904]
Member: aminodeoxyfutalosine synthase (EC 2.5.1.120). Genes: mqnE (EI981_23755, A0A3S9V3Q6)
  3-[(1-carboxyvinyl)-oxy]benzoate + S-adenosyl-L-methionine + H2O = 6-amino-6-deoxyfutalosine + hydrogencarbonate + L-methionine + H(+) [RHEA:33075]
Member: cyclic dehypoxanthinyl futalosine synthase (EC 1.21.98.1). Genes: mqnC (EI981_20935, A0A3Q9IDG1)
  dehypoxanthine futalosine + S-adenosyl-L-methionine = cyclic dehypoxanthinylfutalosinate + 5'-deoxyadenosine + L-methionine + H(+) [RHEA:33083]
Member: 5,8-dihydroxy-2-naphthoate synthase (EC 4.1.99.29). Genes: mqnD (EI981_16055, A0A3S9UZU8)
  cyclic dehypoxanthinylfutalosinate = 1,4-dihydroxy-6-naphthoate + dihydroxyacetone [RHEA:33087]
Member: chorismate dehydratase (EC 4.2.1.151). Genes: mqnA (EI981_10335, A0A3S9UWW6)
  chorismate = 3-[(1-carboxyvinyl)-oxy]benzoate + H2O [RHEA:40051]
Other members. Genes: EI981_27080 (A0A3S9V582), EI981_27070 (A0A3S9V591)
